Organism: Hydrogenophilus thermoluteolus. Proteins placed by automatic annotation (unreviewed entries).

Sub-pathway: glycolate from 2-phosphoglycolate
Step 1 of 1: phosphoglycolate phosphatase (EC 3.1.3.18). Genes: HPTL_0690 (A0A2Z6DX98)
  2-phosphoglycolate + H2O = glycolate + phosphate [RHEA:14369]

Pathway: glycolate biosynthesis (organic acid metabolism) in Hydrogenophilus thermoluteolus.
